Hexose metabolism in Acinetobacter stercoris

Class: Carbohydrate metabolism. Proteins placed by automatic annotation (unreviewed entries).

Member: aldose 1-epimerase (EC 5.1.3.3). Genes: mro (KPC_2427, A0A2U3N123)
  alpha-D-glucose = beta-D-glucose [RHEA:10264]
